Pathway: One carbon pool by folate - Cygnus atratus (black swan)
KEGG pathway cata00670
Organism: Cygnus atratus (black swan) (Eukaryotes > Animals > Birds > Anseriformes)
Projected from a reference pathway through KEGG orthologs, so not all of it need apply to this organism.
Class: Metabolism > Metabolism of cofactors and vitamins

C1-unit interconversion, eukaryotes (module M00141, complete in this genome):
Step 1: Tetrahydrofolate <=> 5,10-Methylenetetrahydrofolate. 5,10-Methylenetetrahydrofolate + Glycine + H2O <=> Tetrahydrofolate + L-Serine (R00945, EC 2.1.2.1). Catalysed by glycine hydroxymethyltransferase: SHMT2 (118260169).
Step 2: 5,10-Methylenetetrahydrofolate <=> 5,10-Methenyltetrahydrofolate. 5,10-Methylenetetrahydrofolate + NADP+ <=> 5,10-Methenyltetrahydrofolate + NADPH (R01220, EC 1.5.1.5). Catalysed by methylenetetrahydrofolate dehydrogenase (NADP+) / methenyltetrahydrofolate cyclohydrolase / formyltetrahydrofolate synthetase: MTHFD1 (118250230). Alternatively: 5,10-Methylenetetrahydrofolate + NAD+ <=> 5,10-Methenyltetrahydrofolate + NADH (R01218, EC 1.5.1.15). Catalysed by methylenetetrahydrofolate dehydrogenase(NAD+) / 5,10-methenyltetrahydrofolate cyclohydrolase: 118251632, MTHFD2 (118259340).
Step 3: 5,10-Methenyltetrahydrofolate <=> 10-Formyltetrahydrofolate. 5,10-Methenyltetrahydrofolate + H2O <=> 10-Formyltetrahydrofolate + H+ (R01655, EC 3.5.4.9). Catalysed by methylenetetrahydrofolate dehydrogenase (NADP+) / methenyltetrahydrofolate cyclohydrolase / formyltetrahydrofolate synthetase: MTHFD1; methylenetetrahydrofolate dehydrogenase(NAD+) / 5,10-methenyltetrahydrofolate cyclohydrolase: 118251632, MTHFD2.
Step 4: 10-Formyltetrahydrofolate <=> Tetrahydrofolate. Tetrahydrofolate + Formate + ATP <=> ADP + Orthophosphate + 10-Formyltetrahydrofolate (R00943, EC 6.3.4.3). Catalysed by methylenetetrahydrofolate dehydrogenase (NADP+) / methenyltetrahydrofolate cyclohydrolase / formyltetrahydrofolate synthetase: MTHFD1; monofunctional C1-tetrahydrofolate synthase, mitochondrial: MTHFD1L (118244152).

Methionine degradation (module M00035, complete in this genome):
Step 1: L-Methionine => S-Adenosyl-L-methionine. Orthophosphate + Diphosphate + S-Adenosyl-L-methionine <=> ATP + L-Methionine + H2O (R00177, EC 2.5.1.6). Catalysed by S-adenosylmethionine synthetase: MAT1A (118243171), MAT2B (118256754), 118256865, MAT2A (118259322).
Step 2: S-Adenosyl-L-methionine => S-Adenosyl-L-homocysteine. S-Adenosyl-L-methionine + DNA cytosine <=> S-Adenosyl-L-homocysteine + 5-Methylcytosine in DNA (R04858, EC 2.1.1.37). Catalysed by DNA (cytosine-5)-methyltransferase 1: DNMT1 (118261067); DNA (cytosine-5)-methyltransferase 3: DNMT3A (118259058).
Step 3: S-Adenosyl-L-homocysteine => L-Homocysteine. S-Adenosyl-L-homocysteine + H2O <=> Adenosine + L-Homocysteine (R00192, EC 3.13.2.1). Catalysed by adenosylhomocysteinase: AHCY (118249022), AHCYL1 (118260393), AHCYL2 (118260794).
Step 4: L-Serine + L-Homocysteine => L-Cystathionine. L-Serine + L-Homocysteine <=> L-Cystathionine + H2O (R01290, EC 4.2.1.22). Catalysed by cystathionine beta-synthase: 118247571, 118247636.

Betaine biosynthesis, choline => betaine (module M00555, complete in this genome):
Step 1: Choline => Betaine aldehyde. Choline + Acceptor <=> Betaine aldehyde + Reduced acceptor (R01025, EC 1.1.99.1). Catalysed by choline dehydrogenase: CHDH (118253730).
Step 2: Betaine aldehyde => Betaine. Betaine aldehyde + NAD+ + H2O <=> Betaine + NADH + 2 H+ (R02565, EC 1.2.1.8). Catalysed by aldehyde dehydrogenase family 7 member A1: ALDH7A1 (118255955). Alternatively: Betaine aldehyde + NADP+ + H2O <=> Betaine + NADPH + 2 H+ (R02566, EC 1.2.1.8). Catalysed by aldehyde dehydrogenase family 7 member A1: ALDH7A1.

Betaine metabolism, animals, betaine => glycine (module M00974, complete in this genome):
Step 1: Betaine => N,N-Dimethylglycine. Betaine + L-Homocysteine <=> N,N-Dimethylglycine + L-Methionine (R02821, EC 2.1.1.5). Catalysed by betaine-homocysteine S-methyltransferase: 118251473.
Step 2: N,N-Dimethylglycine => Sarcosine. N,N-Dimethylglycine + Tetrahydrofolate + Electron-transferring flavoprotein <=> Sarcosine + 5,10-Methylenetetrahydrofolate + Reduced electron-transferring flavoprotein (R01565, EC 1.5.8.4). Catalysed by dimethylglycine dehydrogenase: DMGDH (118251485).
Step 3: Sarcosine => Glycine. Sarcosine + Tetrahydrofolate + Electron-transferring flavoprotein <=> Glycine + 5,10-Methylenetetrahydrofolate + Reduced electron-transferring flavoprotein (R00611, EC 1.5.8.3). Catalysed by sarcosine dehydrogenase: SARDH (118252264).

Further reactions:
  L-Cystathionine => L-Cysteine. L-Cystathionine + H2O <=> L-Cysteine + Ammonia + 2-Oxobutanoate (R01001, EC 4.4.1.1). Catalysed by cystathionine gamma-lyase: CTH (118256974).
  5-Methyltetrahydrofolate <=> Tetrahydrofolate. 5-Methyltetrahydrofolate + L-Homocysteine <=> Tetrahydrofolate + L-Methionine (R00946, EC 2.1.1.13). Catalysed by 5-methyltetrahydrofolate--homocysteine methyltransferase: MTR (118254428).
  Tetrahydrofolate <=> 5,10-Methylenetetrahydrofolate. [Protein]-S8-aminomethyldihydrolipoyllysine + Tetrahydrofolate <=> Dihydrolipoylprotein + 5,10-Methylenetetrahydrofolate + Ammonia (R04125, EC 2.1.2.10). Catalysed by glycine cleavage system T protein (aminomethyltransferase): AMT (118253651).
  5,10-Methylenetetrahydrofolate => 5-Methyltetrahydrofolate. 5-Methyltetrahydrofolate + NADP+ <=> 5,10-Methylenetetrahydrofolate + NADPH + H+ (R01224, EC 1.5.1.53). Catalysed by methylenetetrahydrofolate reductase (NADPH): MTHFR (118253386).
  5,10-Methylenetetrahydrofolate <=> Dihydrofolate. dUMP + 5,10-Methylenetetrahydrofolate <=> Dihydrofolate + dTMP (R02101, EC 2.1.1.45). Catalysed by thymidylate synthase: TYMS (118256777).
  Dihydrofolate <=> Tetrahydrofolate. Tetrahydrofolate + NAD+ <=> Dihydrofolate + NADH + H+ (R00936, EC 1.5.1.3). Catalysed by dihydrofolate reductase: DHFR (118258656).
  Dihydrofolate <=> Tetrahydrofolate. Tetrahydrofolate + NADP+ <=> Dihydrofolate + NADPH + H+ (R00939, EC 1.5.1.3). Catalysed by dihydrofolate reductase: DHFR.
  5,10-Methenyltetrahydrofolate => Folinic acid. Folinic acid <=> 5,10-Methenyltetrahydrofolate + H2O (R02300, EC 2.1.2.10). Catalysed by glycine cleavage system T protein (aminomethyltransferase): AMT.
  Folinic acid => 5,10-Methenyltetrahydrofolate. ATP + Folinic acid + H+ <=> ADP + Orthophosphate + 5,10-Methenyltetrahydrofolate (R02301, EC 6.3.3.2). Catalysed by 5-formyltetrahydrofolate cyclo-ligase: MTHFS (118251953).
  5,10-Methenyltetrahydrofolate <=> 5-Formiminotetrahydrofolate. 5-Formiminotetrahydrofolate + H+ <=> 5,10-Methenyltetrahydrofolate + Ammonia (R02302, EC 4.3.1.4). Catalysed by glutamate formiminotransferase / formiminotetrahydrofolate cyclodeaminase: FTCD (118260263).
  5-Formiminotetrahydrofolate <=> Tetrahydrofolate. 5-Formiminotetrahydrofolate + L-Glutamate <=> Tetrahydrofolate + N-Formimino-L-glutamate (R02287, EC 2.1.2.5). Catalysed by glutamate formiminotransferase / formiminotetrahydrofolate cyclodeaminase: FTCD.
  5,10-Methenyltetrahydrofolate => Tetrahydrofolate. 5'-Phosphoribosylglycinamide + 5,10-Methenyltetrahydrofolate + H2O <=> 5'-Phosphoribosyl-N-formylglycinamide + Tetrahydrofolate (R04326, EC 2.1.2.2). Catalysed by phosphoribosylamine--glycine ligase / phosphoribosylglycinamide formyltransferase / phosphoribosylformylglycinamidine cyclo-ligase: 118247664, 118247791.
  Folinic acid => Tetrahydrofolate. Folinic acid + L-Glutamate <=> Tetrahydrofolate + N-Formyl-L-glutamate (R03189, EC 2.1.2.5). Catalysed by glutamate formiminotransferase / formiminotetrahydrofolate cyclodeaminase: FTCD.
  10-Formyltetrahydrofolate => Tetrahydrofolate. 10-Formyltetrahydrofolate + NADP+ + H2O <=> Tetrahydrofolate + CO2 + NADPH + H+ (R00941, EC 1.5.1.6). Catalysed by formyltetrahydrofolate dehydrogenase: ALDH1L2 (118257451).
  10-Formyltetrahydrofolate <=> Tetrahydrofolate. 10-Formyltetrahydrofolate + 5'-Phosphoribosylglycinamide <=> Tetrahydrofolate + 5'-Phosphoribosyl-N-formylglycinamide (R04325, EC 2.1.2.2). Catalysed by phosphoribosylamine--glycine ligase / phosphoribosylglycinamide formyltransferase / phosphoribosylformylglycinamidine cyclo-ligase: 118247664, 118247791.
  10-Formyltetrahydrofolate <=> Tetrahydrofolate. 10-Formyltetrahydrofolate + 1-(5'-Phosphoribosyl)-5-amino-4-imidazolecarboxamide <=> Tetrahydrofolate + 1-(5'-Phosphoribosyl)-5-formamido-4-imidazolecarboxamide (R04560, EC 2.1.2.3). Catalysed by phosphoribosylaminoimidazolecarboxamide formyltransferase / IMP cyclohydrolase: ATIC (118243088).
  Glycine + S-Adenosyl-L-methionine => Sarcosine + S-Adenosyl-L-homocysteine. S-Adenosyl-L-methionine + Glycine <=> S-Adenosyl-L-homocysteine + Sarcosine (R00367, EC 2.1.1.20). Catalysed by glycine N-methyltransferase: GNMT (118253563).
  Folate => Tetrahydrofolate. Tetrahydrofolate + 2 NAD+ <=> Folate + 2 NADH + 2 H+ (R00937, EC 1.5.1.3). Catalysed by dihydrofolate reductase: DHFR.
  Folate => Tetrahydrofolate. Tetrahydrofolate + 2 NADP+ <=> Folate + 2 NADPH + 2 H+ (R00940, EC 1.5.1.3). Catalysed by dihydrofolate reductase: DHFR.
  Folate <=> Dihydrofolate. Dihydrofolate + NAD+ <=> Folate + NADH + H+ (R02235, EC 1.5.1.3). Catalysed by dihydrofolate reductase: DHFR.
  Folate <=> Dihydrofolate. Dihydrofolate + NADP+ <=> Folate + NADPH + H+ (R02236, EC 1.5.1.3). Catalysed by dihydrofolate reductase: DHFR.

Other genes on the map:
  GLDC (118258724): glycine dehydrogenase (decarboxylating), mitochondrial isoform X1 [K00281; EC 1.4.4.2]
  DLD (118249420): dihydrolipoyl dehydrogenase, mitochondrial [K00382; EC 1.8.1.4]
  GCSH (118246266): glycine cleavage system H protein [K02437]

Modules complete in this genome:
  Methionine degradation (M00035)
  C1-unit interconversion, eukaryotes (M00141)
  Cysteine biosynthesis, homocysteine + serine => cysteine (M00338)
  Betaine biosynthesis, choline => betaine (M00555)
  Glycine cleavage system (M00621)
  Betaine metabolism, animals, betaine => glycine (M00974)
